Purine nucleoside salvage in Clostridium argentinense CDC 2741

Class: Purine metabolism. Proteins placed by automatic annotation (unreviewed entries).

Member: purine-nucleoside phosphorylase (EC 2.4.2.1). Genes: U732_3785 (A0A0C1R3I8), U732_3786 (A0A0C1U5S4)
  a purine 2'-deoxy-D-ribonucleoside + phosphate = a purine nucleobase + 2-deoxy-alpha-D-ribose 1-phosphate [RHEA:36431]
